Phytohormone action > abscisic acid > biosynthesis > neoxanthin cleavage protein
Brassica napus, MapMan bin assignment (PLAZA 5.0)

Identifier: 11.1.1.4
Parent bin: Phytohormone action > abscisic acid > biosynthesis

Genes assigned to this bin (18):
- A01p10260
- A01p39270
- A02p22150
- A03p38830
- A03p51210
- A05p34940
- A07p08380
- A07p43650
- A09p36420
- C01p12210
- C01p50070
- C02p35560
- C03p47000
- C05p28900
- C05p52880
- C06p52330
- C07p13110
- C07p49640
